# evm_27.TU.AmTr_v1.0_scaffold00079.33 targets

Organism: Amborella trichopoda
Source: PlantRegMap
Method: promoter scan with the factor's binding motif, no further support

Genes with the motif in their promoter (215):
evm_27.TU.AmTr_v1.0_scaffold00001.94, evm_27.TU.AmTr_v1.0_scaffold00073.18, evm_27.TU.AmTr_v1.0_scaffold00120.46, evm_27.TU.AmTr_v1.0_scaffold00095.131, evm_27.TU.AmTr_v1.0_scaffold00194.23, evm_27.TU.AmTr_v1.0_scaffold00026.62, evm_27.TU.AmTr_v1.0_scaffold00030.153, evm_27.TU.AmTr_v1.0_scaffold00071.13, evm_27.TU.AmTr_v1.0_scaffold00006.71, evm_27.TU.AmTr_v1.0_scaffold00008.104, evm_27.TU.AmTr_v1.0_scaffold00025.185, evm_27.TU.AmTr_v1.0_scaffold00004.163, evm_27.TU.AmTr_v1.0_scaffold00061.273, evm_27.TU.AmTr_v1.0_scaffold00034.57, evm_27.TU.AmTr_v1.0_scaffold00071.211, evm_27.TU.AmTr_v1.0_scaffold00863.1, evm_27.TU.AmTr_v1.0_scaffold00007.63, evm_27.TU.AmTr_v1.0_scaffold00056.153, evm_27.TU.AmTr_v1.0_scaffold00026.27, evm_27.TU.AmTr_v1.0_scaffold00093.25, evm_27.TU.AmTr_v1.0_scaffold00067.78, evm_27.TU.AmTr_v1.0_scaffold00012.249, evm_27.TU.AmTr_v1.0_scaffold00060.73, evm_27.TU.AmTr_v1.0_scaffold00200.13, evm_27.TU.AmTr_v1.0_scaffold02345.1,
evm_27.TU.AmTr_v1.0_scaffold00055.166, evm_27.TU.AmTr_v1.0_scaffold00104.76, evm_27.TU.AmTr_v1.0_scaffold00002.458, evm_27.TU.AmTr_v1.0_scaffold00083.42, evm_27.TU.AmTr_v1.0_scaffold00069.104, evm_27.TU.AmTr_v1.0_scaffold00012.235, evm_27.TU.AmTr_v1.0_scaffold00075.21, evm_27.TU.AmTr_v1.0_scaffold00022.239, evm_27.TU.AmTr_v1.0_scaffold00144.26, evm_27.TU.AmTr_v1.0_scaffold00077.125, evm_27.TU.AmTr_v1.0_scaffold00138.20, evm_27.TU.AmTr_v1.0_scaffold00015.47, evm_27.TU.AmTr_v1.0_scaffold00003.235, evm_27.TU.AmTr_v1.0_scaffold00129.58, evm_27.TU.AmTr_v1.0_scaffold00074.120, evm_27.TU.AmTr_v1.0_scaffold00639.1, evm_27.TU.AmTr_v1.0_scaffold00064.13, evm_27.TU.AmTr_v1.0_scaffold00011.5, evm_27.TU.AmTr_v1.0_scaffold00003.421, evm_27.TU.AmTr_v1.0_scaffold00097.35, evm_27.TU.AmTr_v1.0_scaffold00007.149, evm_27.TU.AmTr_v1.0_scaffold00115.2, evm_27.TU.AmTr_v1.0_scaffold00029.150, evm_27.TU.AmTr_v1.0_scaffold00056.88, evm_27.TU.AmTr_v1.0_scaffold00053.172,
evm_27.TU.AmTr_v1.0_scaffold04975.1, evm_27.TU.AmTr_v1.0_scaffold00169.20, evm_27.TU.AmTr_v1.0_scaffold00193.11, evm_27.TU.AmTr_v1.0_scaffold00082.30, evm_27.TU.AmTr_v1.0_scaffold01475.1, evm_27.TU.AmTr_v1.0_scaffold00076.70, evm_27.TU.AmTr_v1.0_scaffold00060.24, evm_27.TU.AmTr_v1.0_scaffold00040.192, evm_27.TU.AmTr_v1.0_scaffold00119.59, evm_27.TU.AmTr_v1.0_scaffold00078.50, evm_27.TU.AmTr_v1.0_scaffold00016.246, evm_27.TU.AmTr_v1.0_scaffold00028.32, evm_27.TU.AmTr_v1.0_scaffold00025.25, evm_27.TU.AmTr_v1.0_scaffold00072.59, evm_27.TU.AmTr_v1.0_scaffold00092.126, evm_27.TU.AmTr_v1.0_scaffold00053.177, evm_27.TU.AmTr_v1.0_scaffold00045.5, evm_27.TU.AmTr_v1.0_scaffold00091.4, evm_27.TU.AmTr_v1.0_scaffold00034.56, evm_27.TU.AmTr_v1.0_scaffold00006.64, evm_27.TU.AmTr_v1.0_scaffold00010.3, evm_27.TU.AmTr_v1.0_scaffold00062.77, evm_27.TU.AmTr_v1.0_scaffold00022.9, evm_27.TU.AmTr_v1.0_scaffold00033.224, evm_27.TU.AmTr_v1.0_scaffold00078.167,
evm_27.TU.AmTr_v1.0_scaffold00004.292, evm_27.TU.AmTr_v1.0_scaffold00071.39, evm_27.TU.AmTr_v1.0_scaffold00066.171, evm_27.TU.AmTr_v1.0_scaffold00016.281, evm_27.TU.AmTr_v1.0_scaffold00103.101, evm_27.TU.AmTr_v1.0_scaffold00038.67, evm_27.TU.AmTr_v1.0_scaffold01168.1, evm_27.TU.AmTr_v1.0_scaffold00012.223, evm_27.TU.AmTr_v1.0_scaffold00005.142, evm_27.TU.AmTr_v1.0_scaffold00169.6, evm_27.TU.AmTr_v1.0_scaffold00030.48, evm_27.TU.AmTr_v1.0_scaffold00131.19, evm_27.TU.AmTr_v1.0_scaffold00046.138, evm_27.TU.AmTr_v1.0_scaffold00021.20, evm_27.TU.AmTr_v1.0_scaffold00343.2, evm_27.TU.AmTr_v1.0_scaffold00014.128, evm_27.TU.AmTr_v1.0_scaffold00025.44, evm_27.TU.AmTr_v1.0_scaffold00098.34, evm_27.TU.AmTr_v1.0_scaffold00023.247, evm_27.TU.AmTr_v1.0_scaffold00089.46, evm_27.TU.AmTr_v1.0_scaffold00357.3, evm_27.TU.AmTr_v1.0_scaffold00010.523, evm_27.TU.AmTr_v1.0_scaffold00029.447, evm_27.TU.AmTr_v1.0_scaffold00029.122, evm_27.TU.AmTr_v1.0_scaffold00012.152,
evm_27.TU.AmTr_v1.0_scaffold00016.59, evm_27.TU.AmTr_v1.0_scaffold00149.9, evm_27.TU.AmTr_v1.0_scaffold00055.15, evm_27.TU.AmTr_v1.0_scaffold00055.133, evm_27.TU.AmTr_v1.0_scaffold00203.10, evm_27.TU.AmTr_v1.0_scaffold00055.2, evm_27.TU.AmTr_v1.0_scaffold00003.323, evm_27.TU.AmTr_v1.0_scaffold00115.4, evm_27.TU.AmTr_v1.0_scaffold00007.360, evm_27.TU.AmTr_v1.0_scaffold00045.54, evm_27.TU.AmTr_v1.0_scaffold00343.4, evm_27.TU.AmTr_v1.0_scaffold00062.62, evm_27.TU.AmTr_v1.0_scaffold00063.8, evm_27.TU.AmTr_v1.0_scaffold00169.44, evm_27.TU.AmTr_v1.0_scaffold00248.2, evm_27.TU.AmTr_v1.0_scaffold00006.180, evm_27.TU.AmTr_v1.0_scaffold00100.15, evm_27.TU.AmTr_v1.0_scaffold00251.1, evm_27.TU.AmTr_v1.0_scaffold00086.65, evm_27.TU.AmTr_v1.0_scaffold00018.103, evm_27.TU.AmTr_v1.0_scaffold00052.66, evm_27.TU.AmTr_v1.0_scaffold00029.16, evm_27.TU.AmTr_v1.0_scaffold00002.181, evm_27.TU.AmTr_v1.0_scaffold00021.115, evm_27.TU.AmTr_v1.0_scaffold00066.186,
evm_27.TU.AmTr_v1.0_scaffold00071.7, evm_27.TU.AmTr_v1.0_scaffold00002.64, evm_27.TU.AmTr_v1.0_scaffold00001.387, evm_27.TU.AmTr_v1.0_scaffold00053.72, evm_27.TU.AmTr_v1.0_scaffold00103.9, evm_27.TU.AmTr_v1.0_scaffold00199.11, evm_27.TU.AmTr_v1.0_scaffold00048.49, evm_27.TU.AmTr_v1.0_scaffold00066.160, evm_27.TU.AmTr_v1.0_scaffold00124.29, evm_27.TU.AmTr_v1.0_scaffold00015.94, evm_27.TU.AmTr_v1.0_scaffold00010.88, evm_27.TU.AmTr_v1.0_scaffold00021.181, evm_27.TU.AmTr_v1.0_scaffold00006.121, evm_27.TU.AmTr_v1.0_scaffold00011.222, evm_27.TU.AmTr_v1.0_scaffold00015.104, evm_27.TU.AmTr_v1.0_scaffold00059.201, evm_27.TU.AmTr_v1.0_scaffold00144.4, evm_27.TU.AmTr_v1.0_scaffold00003.39, evm_27.TU.AmTr_v1.0_scaffold00074.36, evm_27.TU.AmTr_v1.0_scaffold00089.68, evm_27.TU.AmTr_v1.0_scaffold00014.114, evm_27.TU.AmTr_v1.0_scaffold00079.45, evm_27.TU.AmTr_v1.0_scaffold00137.10, evm_27.TU.AmTr_v1.0_scaffold00024.96, evm_27.TU.AmTr_v1.0_scaffold00032.13,
evm_27.TU.AmTr_v1.0_scaffold00165.26, evm_27.TU.AmTr_v1.0_scaffold00055.3, evm_27.TU.AmTr_v1.0_scaffold00046.83, evm_27.TU.AmTr_v1.0_scaffold00081.13, evm_27.TU.AmTr_v1.0_scaffold00033.201, evm_27.TU.AmTr_v1.0_scaffold00105.25, evm_27.TU.AmTr_v1.0_scaffold00008.99, evm_27.TU.AmTr_v1.0_scaffold00012.269, evm_27.TU.AmTr_v1.0_scaffold00117.63, evm_27.TU.AmTr_v1.0_scaffold00006.252, evm_27.TU.AmTr_v1.0_scaffold00154.16, evm_27.TU.AmTr_v1.0_scaffold00010.190, evm_27.TU.AmTr_v1.0_scaffold00009.131, evm_27.TU.AmTr_v1.0_scaffold00013.18, evm_27.TU.AmTr_v1.0_scaffold00123.7, evm_27.TU.AmTr_v1.0_scaffold00012.293, evm_27.TU.AmTr_v1.0_scaffold00001.142, evm_27.TU.AmTr_v1.0_scaffold00013.172, evm_27.TU.AmTr_v1.0_scaffold00032.241, evm_27.TU.AmTr_v1.0_scaffold00046.140, evm_27.TU.AmTr_v1.0_scaffold00006.26, evm_27.TU.AmTr_v1.0_scaffold00004.176, evm_27.TU.AmTr_v1.0_scaffold00071.63, evm_27.TU.AmTr_v1.0_scaffold00054.28, evm_27.TU.AmTr_v1.0_scaffold00032.211,
evm_27.TU.AmTr_v1.0_scaffold00885.1, evm_27.TU.AmTr_v1.0_scaffold00004.101, evm_27.TU.AmTr_v1.0_scaffold00003.219, evm_27.TU.AmTr_v1.0_scaffold00061.91, evm_27.TU.AmTr_v1.0_scaffold00119.57, evm_27.TU.AmTr_v1.0_scaffold00055.168, evm_27.TU.AmTr_v1.0_scaffold00044.202, evm_27.TU.AmTr_v1.0_scaffold00034.75, evm_27.TU.AmTr_v1.0_scaffold00001.519, evm_27.TU.AmTr_v1.0_scaffold00097.26, evm_27.TU.AmTr_v1.0_scaffold00057.33, evm_27.TU.AmTr_v1.0_scaffold00030.152, evm_27.TU.AmTr_v1.0_scaffold00101.129, evm_27.TU.AmTr_v1.0_scaffold00024.145, evm_27.TU.AmTr_v1.0_scaffold00003.223, evm_27.TU.AmTr_v1.0_scaffold00342.2, evm_27.TU.AmTr_v1.0_scaffold00176.2, evm_27.TU.AmTr_v1.0_scaffold00180.30, evm_27.TU.AmTr_v1.0_scaffold00169.2, evm_27.TU.AmTr_v1.0_scaffold00116.16, evm_27.TU.AmTr_v1.0_scaffold00128.38, evm_27.TU.AmTr_v1.0_scaffold00012.10, evm_27.TU.AmTr_v1.0_scaffold00076.44, evm_27.TU.AmTr_v1.0_scaffold00072.108, evm_27.TU.AmTr_v1.0_scaffold00045.207,
evm_27.TU.AmTr_v1.0_scaffold00057.259, evm_27.TU.AmTr_v1.0_scaffold00023.184, evm_27.TU.AmTr_v1.0_scaffold00064.68, evm_27.TU.AmTr_v1.0_scaffold00113.19, evm_27.TU.AmTr_v1.0_scaffold00339.2, evm_27.TU.AmTr_v1.0_scaffold00024.141, evm_27.TU.AmTr_v1.0_scaffold00088.10, evm_27.TU.AmTr_v1.0_scaffold00002.599, evm_27.TU.AmTr_v1.0_scaffold00114.4, evm_27.TU.AmTr_v1.0_scaffold00021.190, evm_27.TU.AmTr_v1.0_scaffold00064.49, evm_27.TU.AmTr_v1.0_scaffold00145.36, evm_27.TU.AmTr_v1.0_scaffold00088.34, evm_27.TU.AmTr_v1.0_scaffold00065.140, evm_27.TU.AmTr_v1.0_scaffold00017.73
